Coenzyme A biosynthesis in Streptomyces seoulensis

Class: Cofactor biosynthesis. Proteins placed by automatic annotation (unreviewed entries).

Sub-pathway: CoA from (R)-pantothenate
Step 1 of 5: pantothenate kinase (EC 2.7.1.33). Genes: coaX (D0Z67_16225, A0A4P6TW91), coaA (D0Z67_17400, A0A4V0ZZQ3)
  (R)-pantothenate + ATP = (R)-4'-phosphopantothenate + ADP + H(+) [RHEA:16373]
Step 3 of 5: phosphopantothenoylcysteine decarboxylase (EC 4.1.1.36); phosphopantothenate--cysteine ligase (CTP) (EC 6.3.2.5). Genes: coaBC (D0Z67_04270, A0A4P6U1L8)
  N-[(R)-4-phosphopantothenoyl]-L-cysteine + H(+) = (R)-4'-phosphopantetheine + CO2 [RHEA:16793]
  (R)-4'-phosphopantothenate + L-cysteine + CTP = N-[(R)-4-phosphopantothenoyl]-L-cysteine + CMP + diphosphate + H(+) [RHEA:19397]
Step 4 of 5: pantetheine-phosphate adenylyltransferase (EC 2.7.7.3). Genes: coaD (D0Z67_20970, A0A4P6TXX0)
  (R)-4'-phosphopantetheine + ATP + H(+) = 3'-dephospho-CoA + diphosphate [RHEA:19801]
Step 5 of 5: dephospho-CoA kinase (EC 2.7.1.24). Genes: coaE (D0Z67_06795, A0A4P6TU11)
  3'-dephospho-CoA + ATP = ADP + CoA + H(+) [RHEA:18245]
